Serotonin HTR1 group and FOS pathway (part 3 of 5)
Organism: Canis familiaris. WikiPathways WP722.
This pathway was inferred from Homo sapiens pathway WP722.gpml (WP722_r141562) with a 87.0% conversion rate.
Classified as: serotonin signaling pathway

45. MAP3K1 modifies MAP2K3 (ProtModification MAP3K1 --+> MAP2K3; 9006914 Activation of the JNK/p38 protein kinases involves a kinase cascade in which the upstream activator MAP kinase kinase kinase (MEKK) phosphorylates and activates MAP kinase kinase 3, 4, and 6 (MKK 3, 4 and 6), which in turn phosphorylate and activate JNK and p38 MAP kinases ( 34-37 ). 9065412 Although Mekk1 could phosphorylate Mek1, Mek2, Sek1, and MKK3, when it was expressed at physiological levels, only SAP kinase was markedly activated without Hog ( 13 ) or Erk ( 34 ) stimulation. 10358048 Each cascade consists of a three kinase module: a MAP kinase, a MAP kinase/ERK kinase (MEK ) that activates the MAP kinase, and a MEK kinase (MEKK ) that activates the MEK ( 3 ). 10644746 (CellLineName: 293T) Cotransfection of the cells with ASK-1 , a MEK kinase known to activate MEK3, resulted in increases in luciferase activity of up to 10-fold (data not shown). 11304531 (CellLineName: HEK 293) For example, MEKK1 preferentially activates MKK3, MKK4, and MKK6 rather than MKK7 ( 39 ), whereas MEKK4 activates MKK3 and MKK6 rather than MKK4 ( 40 ). 11306453 In response to extracellular stimuli, MEKK1 is a strong activator of MKK4 and MKK7, and a weaker activator of MKK3 and MKK6 (Fig. 1 A ; Ref. 19 ). 7797459 MEKK1 can activate MKK4, MKK3, MEK1, and MEK2( 27 , 46 , 47 ) , suggesting that MEKKs have a broader substrate specificity than MEKs. 11956220 MEKK1 can also activate MEK3, which subsequently activates p38 MAPKs ( 30 , 31 ). 11698415 (CellType: keratinocyte) MEKK1, in turn, activates MEK1, MEK3, and MEK7 ( 17 , 34 ). 9639556 (CellType: keratinocyte) MEKK1, however, was found to activate additional MAPKKs, including Jun amino (N)-terminal kinase kinase 1(MKK4) [JNKK1(MKK4)] (Dérijard et al. 1995 ; Lin et al. 1995 ), JNKK2(MKK7) (Wu et al. 1997 ), MKK3, and MKK6 (Stein et al. 1996 ).; PMID 9006914, 12721328, 16803896, 10644746, 11304531, 11306453, 7797459, 11956220, 11698415, 9639556)
46. MAP3K1 modifies MAP2K6 (ProtModification MAP3K1 --+> MAP2K6; 9639556 MLK2 and MEKK1 also activated SKK2/MKK3 and SKK3/MKK6, the direct upstream activators of SAPK2a/p38. 9808624 MEKK1, however, was found to activate additional MAPKKs, including Jun amino (N)-terminal kinase kinase 1(MKK4) [JNKK1(MKK4)] (D?rijard et al. 1995 ; Lin et al. 1995 ), JNKK2(MKK7) (Wu et al. 1997 ), MKK3, and MKK6 (Stein et al. 1996 ). 11306453 In response to extracellular stimuli, MEKK1 is a strong activator of MKK4 and MKK7, and a weaker activator of MKK3 and MKK6 (Fig. 1 A ; Ref. 19 ). 12960165 (CellLineName: RAW264.7) In addition, MEKK1 can stimulate the p38 MAPK through phosphorylation of MKK3 and MKK6 ( 37 ). 11574474 (CellLineName: 293) D-MEKK1 was found to phosphorylate MKK6 efficiently in vitro .; PMID 9639556, 9808624, 11306453, 12960165, 11574474)
47. MAP3K1 modifies MAP2K1 (ProtModification MAP3K1 --+> MAP2K1; 10969079 (Organ: brain, Tissue: spore, CellType: cardiomyocyte, CellLineName: JURKAT) Initially, MEKK1 was proposed to be an activator of MEK1/MEK2 (Lange-Carter et al. 1993 ). 10226075 (Organ: trachea, CellType: myocyte) Therefore, it is unlikely that MEKK1 is a major activator of MEK1 in bovine tracheal myocytes. 11278353 MEKK1 also activates ERK and JNK MAPK cascades, and Stat3 Ser-727 can be phosphorylated by multiple kinases in the MAPK cascades including MEKK1 , MEK1, and ERK/JNK. 12588875 Since MEKK1 is also able to activate MEK1, the MEK1-MAPK pathway may play a role in the stimulatory effect of MEKK1. 9162092 Additionally, the catalytic domain of MEKK1 activated MEK1 and MEK2 in vitro and interacted with MEK in the yeast two-hybrid system. 11454875 MEKK1, in turn, targets several MEKs, including MEK1, MEK3, and MEK7 but not MEK4 ( 3 , 22 ). 15491994 MEK1, activated by MEKK1, also has strong inhibitory effects on SMRT function ( solid arrows ). 11698415 MEKK1, in turn, activates MEK1, MEK3, and MEK7 ( 17 , 34 ). 12048245 MEKK1 activates MEK1, which in turn seems to activate the ERKs. 7499206 Here we report that PD 098059 does not inhibit Raf-activated MAPKK1 but that it prevents the activation of MAPKK1 by Raf or MEK kinase in vitro at concentrations (IC50 = 2-7 microM) similar to those concentrations that inhibit dephosphorylated MAPKK1 or MAPKK1(S217E,S221E).; PMID 10969079, 10226075, 11278353, 12588875, 9162092, 11454875, 15491994, 11698415, 12048245, 7499206)
48. MAP2K3 modifies MAPK14 (ProtModification MAP2K3 --+> MAPK14,; 11245462 This pathway is stimulated by environmental and chemical stress as well as by exposure to cytokines, and it appears to play a role in the induction of apoptosis (10 , 11) . p38 MAPK is activated by hyperosmolarity and environmental stress and regulates pro- or anti-apoptotic effects in a stimulus and cell-type specific manner (12 , 13) . p38 MAPK is phosphorylated by either MKK3 (14) or MKK6 (15 , 16) . 8939929 B , graphical representation of p38 hog and SAPK activation in each cell line and in vector transfected G418-resistant control cells. [View Larger Version of this Image (39K GIF file)] MKK3-AL and MKK6-AL Expression Impair the Activation of p38 hog But Not SAPK MKK3 and MKK6 can phosphorylate p38 hog in vitro and have been proposed as potential physiologic p38 hog activators ( 18 , 19 , 20 ). 11732999 (CellType: chondrocyte) On the other hand, p38 MAPK is known to be a stress signal transducer, and phosphorylation of p38 MAPK in chondrocytes by EGF [ 25 ], PTH [ 41 ], and GDF-5 [ 42 ] regulates differentiation of chondrocytes. p38 MAPK is phosphorylated by MKK3, and MKK6 [ 45 ], and Atf-2 is one of the transcription factors downstream of p38 MAPK [ 31 ]. 10716930 Since MKK3 does not bind to p38alpha or p38eta2, the selectivity of MKK3 in activating p38alpha MAPK is not caused by a difference in docking interactions of MKK3 with p38alpha and p38eta2. 11560921 SEK-1 and MKK-3/6 are known to phosphorylate p38 MAPK and SAPK/JNK, respectively ( 41-45 ); thus, we theorize that alpha-synuclein affects the phosphorylation of MAPKs by MAPKKs. 12589052 (CellLineName: COS I) Expression of Smad7 facilitates the interaction between MKK3 and p38 MAP kinase. 10593906 Both MKK3 and MKK6 are upstream kinases that can activate and phosphorylate p38 MAPK ( 25 , 26 ). 9430721 These data demonstrate that MKK3 and MKK6 differentially phosphorylate p38 MAP kinase isoforms. 9379049 (Tissue: marrow, CellType: macrophage) MKK3 phosphorylates an unspecified isoform of p38. This interaction was modeled on a demonstrated interaction between human MKK3 and p38 from an unspecified species 8622669 (Organ: heart, Tissue: smooth muscle, CellType: cardiomyocyte, CellLineName: MB-231) In contrast, MKK3, MKK4, and MKK6 contribute to p38 MAPK activation caused by UV radiation.; PMID 8622669, 11245462, 8939929, 11732999, 10716930, 11560921, 12589052, 10593906, 9430721, 9379049)
49. MAPK14 modifies MAPKAPK3
50. MAPK14 modifies RPS6KA5 (ProtModification MAPK14 --+> RPS6KA5; -------------------------------------------------------------------------------- MedLine Reference 12690113:1232 Sentence MSK1 is known to be regulated by MAPK/ERK and SAPK2a/p38 and is currently the best candidate for the mediation of cytokine-induced CREB phosphorylation at Ser133 ( 37 ? 39 , 47 ). Journal J. Biol. Chem Journal Reference v278 i26 p23243 (2003) Journal Link http://www.jbc.org/cgi/content/full/278/26/23243 Tissue epithelia Organ lung Source Ariadne Pathways -------------------------------------------------------------------------------- MedLine Reference 9873047:7 Sentence Although purified recombinant RLPK can be phosphorylated by ERK2 and p38alpha in vitro, its activity is not affected by this phosphorylation. CellLineName HeLa Source Ariadne Pathways -------------------------------------------------------------------------------- MedLine Reference 12896977:1308 Sentence Although the p38 MAPK can activate mitogen and stress-activated protein kinase-1 (MSK1), a major histone H3 kinase ( 67 ), SB203580 shows no effect on histone H3 acetylation at the IL-2 promoter ( Fig. 9 D ). Journal J. Biol. Chem Journal Reference v278 i42 p41034 (2003) Journal Link http://www.jbc.org/cgi/content/full/278/42/41034 Source Ariadne Pathways -------------------------------------------------------------------------------- MedLine Reference 11701463:1153 Sentence Suppression of ERK and p38 MAPK is required to suppress the activation of MSK1. Journal ATVB Journal Reference v21 i11 p1764 (2001) Journal Link http://atvb.ahajournals.org/cgi/content/full/21/11/1764 Source Ariadne Pathways -------------------------------------------------------------------------------- MedLine Reference 12628924:1039 Sentence The nuclear kinase MSK1 is activated by both ERK and p38 MAPK. Journal EMBO Journal Reference v22 i6 p1313 (2003) Journal Link http://embojournal.npgjournals.com/cgi/content/full/22/6/1313 Source Ariadne Pathways; PMID 12690113, 9873047, 12896977, 11701463, 12628924)
51. MAPK14 modifies MAPKAPK2 (ProtModification MAPK14 --+> MAPKAPK2; MedLine Reference 10666409:1192 Sentence These data indicate that activation of MAPKAPK2, which is immediately downstream of p38 MAPK, is highly correlated with PC's protection. Journal Circulation Res Journal Reference v272 i6 p3296 (1997) Journal Link http://circres.ahajournals.org/cgi/content/full/86/2/144 Organ immunologic CellType myocyte Source Ariadne Pathways -------------------------------------------------------------------------------- MedLine Reference 9679149:1317 Sentence Therefore, the data are consistent with phosphorylation of MAPKAPK2 by p38-MAPK being essential for activation. Journal J. Cell Biol Journal Reference v142 i2 p523 (1998) Journal Link http://www.jcb.org/cgi/content/full/142/2/523 Organ heart CellType myocyte Source Ariadne Pathways -------------------------------------------------------------------------------- MedLine Reference 10993748:1166 Sentence Thus, unlike other MAP kinases, p38 MAP kinase activates the MAPKAP kinase 2 ( 21 ). Journal Heart Circul Journal Reference v279 i3 pH901 (2000) Journal Link http://ajpheart.physiology.org/cgi/content/full/279/3/H901 Organ heart Source Ariadne Pathways -------------------------------------------------------------------------------- MedLine Reference 9727040:11 Sentence These findings demonstrate that the activation of p38 MAP kinase is involved not only in response to stress, but also in physiological signaling by gastrointestinal hormones such as CCK, where activation of Gq-coupled receptors stimulates a cascade in which p38 MAP kinase activates MAP kinase-activated protein kinase-2, resulting in Hsp 27 phosphorylation. Journal J. Cell Biol Journal Reference v142 i2 p523 (1998) Journal Link http://www.jcb.org/cgi/content/full/142/2/523 Organ gastric CellType myocyte Source Ariadne Pathways -------------------------------------------------------------------------------- MedLine Reference 14499342:1 Sentence MAPK-activated protein kinase-2 (MK2) is activated by p38 MAPK in human neutrophils. CellType neutrophil Source Ariadne Pathways -------------------------------------------------------------------------------- MedLine Reference 10704466:1014 Sentence Therefore, these studies demonstrate that p38alpha is a major upstream activator of MAPKAP kinase 2 and a key component of the IL-1 signaling pathway. Journal J. Exp. Med Journal Reference v274 i25 p17491 (1999) Journal Link http://www.jem.org/cgi/content/full/191/5/859 CellType macrophage CellLineName ES Source Ariadne Pathways -------------------------------------------------------------------------------- MedLine Reference 9759836:1135 Sentence Both MAPKAPK-2 and its recently identified homologue, MAPKAPK-3, are phosphorylated and activated by p38 MAPK in vivo ( 43 ,
59 ). Journal J. Immunol Journal Reference v161 i7 p3225 (1998) Journal Link http://www.jimmunol.org/cgi/content/full/161/7/3225 CellType b cell Source Ariadne Pathways -------------------------------------------------------------------------------- MedLine Reference 10066767:1186 Sentence Although p38-alpha phosphorylated MAPKAP kinase-2 significantly but not GST-c-Jun (Fig. 6 A ), p38-delta phosphorylated GST-c-Jun but not MAPKAP kinase-2 (Fig. 6 B ). Journal J. Biol. Chem Journal Reference v274 i11 p7095 (1999) Journal Link http://www.jbc.org/cgi/content/full/274/11/7095 CellLineName 293T Source Ariadne Pathways -------------------------------------------------------------------------------- MedLine Reference 11490018:1219 Sentence MAPKAPK2, which was originally designated HSP25/27 kinase, is phosphorylated and activated by p38 MAPK ( 8 , 9 , 10 ). Journal J. Immunol Journal Reference v167 i4 p2298 (2001) Journal Link http://www.jimmunol.org/cgi/content/full/167/4/2298 CellType MAST Source Ariadne Pathways -------------------------------------------------------------------------------- MedLine Reference 11859076:1323 Sentence SRF can be phosphorylated by pp90 rsk , a known effector of ERKs, CaM kinases II and IV, and the MAPKAP-2 (MK2), which is regulated by p38 MAPK ( 10 ). Journal J. Biol. Chem Journal Reference v277 i18 p15376 (2002) Journal Link http://www.jbc.org/cgi/content/full/277/18/15376 CellType t cell Source Ariadne Pathways; PMID 10666409, 9679149, 14499342, 10704466, 9759836, 10066767, 11490018, 11859076, 9727040, 10993748)
52. MAPK14 modifies ELK4 (ProtModification MAPK14 --+> ELK4; MedLine Reference 9130707 Sentence In contrast, the TCF Sap-1a is efficiently phosphorylated by p38 MAP kinase in vitro and in vivo on the homologous residues Ser381 and Ser387. Source Ariadne Pathways; PMID 9130707)
53. MAPK14 modifies ELK1 (ProtModification MAPK14 --+> ELK1; MedLine Reference 10781582:1069 Sentence Protein Phosphorylation Assay in Vitro-- Phosphorylation of p53, Elk-1, ATF-2, or c-Jun by active recombinant ERK1, ERK2, p38 kinase or JNK2 was carried out at 30 °C for 60 min in the presence of the kinase buffer with 200 µM ATP and p53, Elk-1, ATF-2, or c-Jun as substrate. Journal J. Biol. Chem Journal Reference v275 i27 p20444 (2000) Journal Link http://www.jbc.org/cgi/content/full/275/27/20444 Source Ariadne Pathways -------------------------------------------------------------------------------- MedLine Reference 12208764:1103 Sentence The transactivation domains of ATF2, Elk-1, and c-Jun are physiologically phosphorylated by p38HOG, ERK, and SAPK, respectively. Journal Cancer Res Journal Reference v62 i17 p5076 (2002) Journal Link http://cancerres.aacrjournals.org/cgi/content/full/62/17/5076 CellLineName U2 OS Source Ariadne Pathways -------------------------------------------------------------------------------- MedLine Reference 11732999:1035 Sentence It is reported that Elk-1 and Atf-2 are phosphorylated by ERK and p38 MAPK, respectively [ 30 , 33 , 34 ]. Journal Eur. J. Biochem Journal Reference v268 i23 p6058.html) (2001) Journal Link http://www.ejbiochem.org/cgi/content/full/268/23/6058.h Source Ariadne Pathways -------------------------------------------------------------------------------- MedLine Reference 9054448:1196 Sentence For example, while JNK appears to preferentially phosphorylate c-Jun, ERK/MAPK preferentially phosphorylates c-Myc, p38 MAPK preferentially phosphorylates ATF-2 and ERK/MAPK and p38 MAPK phosphorylate Elk-1 to similar extents ( 68 ). Journal J. Biol. Chem Journal Reference v272 i11 p7464 (1997) Journal Link http://www.jbc.org/cgi/content/full/272/11/7464 Organ heart CellType myocyte Source Ariadne Pathways --------------------------------------------------------------------------------; PMID 12208764, 11732999)
54. MAPKAPK3 modifies CREB1 (ProtModification MAPKAPK3 --+> CREB1; MedLine Reference 12896977:1200 Sentence Multiple p38 MAPK-dependent kinases such as MAPKAP kinase 2/3 have been shown to increase CREB phosphorylation in various cell types, including T-lymphocytes ( 36 , 49 A?A?A? 51 ). Journal Mol. Endocrin Journal Reference v278 i42 p41034 (2003) Journal Link http://www.jbc.org/cgi/content/full/278/42/41034 Tissue egg Organ heart CellType t cell CellLineName PC 12 Source Ariadne Pathways -------------------------------------------------------------------------------- MedLine Reference 10488088:1234 Sentence We now demonstrate that IGF-I induces promoter activity of the bcl-2 gene through activation of CREB via a novel signaling pathway mediated by MAPK kinase 6/p38eta MAPK/MAPKAP-K3 (Fig. 8 ). Journal J. Biol. Chem Journal Reference v274 i39 p27529 (1999) Journal Link http://www.jbc.org/cgi/content/full/274/39/27529 Tissue cortex CellType neural Source Ariadne Pathways -------------------------------------------------------------------------------- MedLine Reference 11328854:1137 Sentence Additionally, these immune complex kinase assays confirmed previous reports indicating that MAPKAPK-3 can directly phosphorylate CREB in vitro ( 12 , 26 ). Journal Mol. Endocrin Journal Reference v15 i5 p716 (2001) Journal Link http://mend.endojournals.org/cgi/content/full/15/5/716 Tissue egg Source Ariadne Pathways -------------------------------------------------------------------------------- MedLine Reference 10781029:1082 Sentence Indeed, MK2 was shown to phosphorylate the nuclear transcription factors CREB as well as SRF ( 5 , 6 ) and to modulate their transcriptional activity. 3pK is also able to phosphorylate CREB in vitro and to interact with several nuclear proteins in vivo . 2 We used a human heart cDNA library and a kinase inactive version of 3pK as a bait, because wild-type 3pK autonomously led to the transactivation of the reporter genes. Journal J. Biol. Chem Journal Reference v275 i27 p20239 (2000) Journal Link http://www.jbc.org/cgi/content/full/275/27/20239 Organ heart Source Ariadne Pathways -------------------------------------------------------------------------------- MedLine Reference 0:10240051 Source Ariadne Pathways -------------------------------------------------------------------------------- MedLine Reference 10706690:1224 Sentence MAPKAP-K2, MAPKAP-K3, and PKA also phosphorylate CREB and ATF1 at Ser 133 and Ser 63 , respectively ( 2 ). Journal J. Immunol Journal Reference v164 i6 p3018 (2000) Journal Link http://www.jimmunol.org/cgi/content/full/164/6/3018 CellType macrophage Source Ariadne Pathways; PMID 12896977, 10488088, 11328854, 10781029, 10706690)
55. RPS6KA5 modifies CREB1 (ProtModification RPS6KA5 --+> CREB1; MedLine Reference 12414794:1133 Sentence MSK1 has been shown to phosphorylate CREB and to be activated by EGF , as well as ERK1/2 and p38 MAPKs ( 27 ). Journal J. Biol. Chem Journal Reference v277 i52 p50550 (2002) Journal Link http://www.jbc.org/cgi/content/full/277/52/50550 CellLineName HeLa Source Ariadne Pathways -------------------------------------------------------------------------------- MedLine Reference 12896977:1312 Sentence It is interesting to note that H89 is also a potent inhibitor of protein kinase A (PKA) and that both MSK1 and PKA can phosphorylate CREB. Journal J. Biol. Chem Journal Reference v278 i42 p41034 (2003) Journal Link http://www.jbc.org/cgi/content/full/278/42/41034 CellType lymphocyte Source Ariadne Pathways -------------------------------------------------------------------------------- MedLine Reference 9687510:1176 Sentence MSK1 phosphorylates CREB at Ser133. ( A ) Comparison of the substrate specificities of MSK1, MAPKAP-K1a and MAPKAP-K1b towards the indicated peptides and CREB. Journal EMBO Journal Reference v17 i15 p4426 (1998) Journal Link http://embojournal.npgjournals.com/cgi/content/full/17/15/4426 Source Ariadne Pathways -------------------------------------------------------------------------------- MedLine Reference 11907026:1243 Sentence MSK-1 phosphorylates CREB in response to FGF or NGF in PC12 cells. Journal J. Biol. Chem Journal Reference v277 i21 p18710 (2002) Journal Link http://www.jbc.org/cgi/content/full/277/21/18710 CellLineName PC 12 Source Ariadne Pathways -------------------------------------------------------------------------------- MedLine Reference 11701463:1152 Sentence Activated MSK1 phosphorylates CREB at Ser133. Journal ATVB Journal Reference v21 i11 p1764 (2001) Journal Link http://atvb.ahajournals.org/cgi/content/full/21/11/1764 Source Ariadne Pathways; PMID 12414794, 12896977, 11907026, 11701463, 9687510)
56. MAP2K6 modifies MAPK14 (ProtModification MAP2K6 --+> MAPK14,; 12746452 Several upstream kinases have been implicated in the activation of the p38 MAPK and JNK 1/2 including apoptosis signaling kinase-1 which appears to activate both p38 MAPK and JNK 1/2, MKK 3/6 which activates p38 MAPK, and MKK 4/7 which activates JNK 1/2 ( 23 ). 12649265 Infecting cardiomyocytes with adenoviruses that encode mutant, phosphorylation-resistant MKK6 or p38??2 MAPK inhibited interleukin-1????induced p38 MAPK activation, COX-2 gene expression, and PGE2 release. 10942386 In contrast, neither dominant negative MKK6 nor SB203580, which specifically inhibit p38 MAP kinase activation, abrogated the MNNG-induced effect. 12600999 ERK is activated by MEK1 and MEK2, whereas p38 kinase is activated by MKK3 and MKK6, and JNK is activated by MKK4 ( 24-28 ). 12670941 Among them, MKK6 and MKK3 activate p38 MAPK. 11245462 This pathway is stimulated by environmental and chemical stress as well as by exposure to cytokines, and it appears to play a role in the induction of apoptosis (10 , 11) . p38 MAPK is activated by hyperosmolarity and environmental stress and regulates pro- or anti-apoptotic effects in a stimulus and cell-type specific manner (12 , 13) . p38 MAPK is phosphorylated by either MKK3 (14) or MKK6 (15 , 16) . 11732999 (CellType: chondrocyte) On the other hand, p38 MAPK is known to be a stress signal transducer, and phosphorylation of p38 MAPK in chondrocytes by EGF [ 25 ], PTH [ 41 ], and GDF-5 [ 42 ] regulates differentiation of chondrocytes. p38 MAPK is phosphorylated by MKK3, and MKK6 [ 45 ], and Atf-2 is one of the transcription factors downstream of p38 MAPK [ 31 ]. 10716930 Thus, MKK3 requires a docking domain for efficient dual phosphorylation of p38alpha, but MKK6 is able to phosphorylate p38alpha on both threonine and tyrosine in the absence of a docking domain. 11500363 (CellLineName: HeLa) MKK4 and MKK6 are both known to phosphorylate stress-activated protein kinase 2a (SAPK2a, also called p38).; PMID 12746452, 12649265, 10942386, 12600999, 12670941, 11245462, 11732999, 10716930, 11500363)
57. Ras stimulates BRAF (DirectRegulation Ras --+> BRAF; 14984580 BRAF, a serine/threonine kinase, is a component of the retrovirus-associated sequence (RAS)-RAF-extracellular-regulated protein kinase (ERK)-MAP kinase signal transduction pathway mediating signals from RAS to ERK. 8887643 Unexpectedly, yeast two-hybrid binding analyses showed that although both Ras and TC21 could interact with the isolated Ras-binding domain of Raf-1, only Ras interacted with full-length Raf-1, A-Raf, or B-Raf. 11032810 In this report, we examined the potential phosphorylation sites in B-Raf responsible for Ras-induced activation. 11856330 However, clear inhibition of the interaction between Ras and B-Raf was not observed (Fig. 3C ). 11283246 In UT7-Mpl cells, Raf-1 but not B-Raf mediates the Ras-induced activation of Elk1. 8687465 (Organ: brain) These results suggest that there is a subtle structural difference in requirements for the interaction of Ras with Raf-1 and B-Raf. 8617731 (Organ: brain) In rat brain the association of MEK1 with Ras is dependent on B-Raf, not on Raf-1( 14 ) . 7744815 (Organ: brain) GTP-Ras directly interacts with B-Raf (13, 14) and c-Raf-1 ( 19 , 20 , 21 , 22 , 23 , 24 ) . 11696358 (Organ: kidney, CellLineName: 293) On the other hand, Ras-dependent extracellular signal-regulated kinase/mitogen-activated protein kinase kinase stimulator (a complex of B-Raf and 14-3-3) failed to activate Raf-1 in our cell-free system. 8622647 (CellLineName: NIH 3T3) B-Raf was not detectably tyrosine phosphorylated, membrane localized, or further activated upon Ras transformation, even though B-Raf has been shown to bind to Ras in vitro.; PMID 8887643, 11032810, 11856330, 8687465, 8617731, 7744815, 11696358, 8622647, 14984580, 11283246)
58. Ras stimulates MAP3K1 (DirectRegulation Ras --+> MAP3K1,; 7744823 The interaction between Ras and MEKK was GTP-stimulated as measured by the increased phosphorylation of KMMEK1 using GST-Ras (GTP S) beads incubated with recombinant MEKK . 7622446 So far, no direct interaction between Ras and MEKK1 has been observed, and it is not clear how it is activated by Ras. 11082445 Direct interaction between Ras and MEKK1 may result in the latter being stimulated (Russell et al., 1995 ). 8621725 (CellType: t cell, CellLineName: JURKAT) We recently demonstrated that MEKK activity can be stimulated by Ras and that MEKK1 physically binds to Ras in a GTP-dependent manner( 61 , 62 ) .; PMID 7744823, 7622446, 11082445, 8621725)
59. RASGRP1 stimulates Ras (dashed line; Regulation RASGRP1 --+> Ras; 10777559 Both Ras-GRF and Ras-GRP/CalDAG-GEFII activate Ras and R-Ras; therefore, these GEFs appear to have two pathways for activation of JNK . 12782630 Sos and RasGRP proteins are involved in linking the activation of membrane or cytoplasmic tyrosine kinases with the stimulation of Ras GTPases ( 8 ). 10807788 (CellType: t cell) Here we show that RasGRP, a Ras activator that contains calcium-binding EF hands and a DAG-binding domain, is expressed in T cells. 15604236 (CellType: keratinocyte) TPA may activate PLCe through Ras activation, which is mediated by RasGRP1, a TPA-regulated Ras-specific guanine nucleotide exchange factor (GEF) expressed in keratinocytes (13) . 12070163 (CellType: t cell) Activated RasGRP ( 34 , 35 ) and PKCeta ( 36 , 37 ) in turn stimulate the Ras-ERK-AP-1 and NFkappaB pathways, respectively. 14532295 (CellType: keratinocyte) This result suggests that, although RasGRP1 can directly activate Ras in response to phorbol esters, PKC is still required for the downstream stimulation of the Raf/MEK/ERK pathway. 17190838 (CellType: MAST) These data indicated that N-Ras is the Ras member that is activated by RasGRP1 in mast cells. 11395491 (CellLineName: JURKAT) Recent studies have demonstrated that overexpression of another exchange factor for Ras, RasGRP, can enhance TCR-Ras-Erk signaling and increase interleukin-2 production in Jurkat cells ( 18 ). 14970203 (CellLineName: WEHI 231) This could be due to synergy between RasGRP1-mediated Ras activation and parallel BCR-initiated signaling pathways not involving Ras activation. 11120810 (CellType: t cell, CellLineName: JURKAT) RasGRP can mediate Ras activation in response to TCR cross-linking in Jurkat T cells and RasGRP overexpression enhances TCR-mediated activation of ERK ( 23 ).; PMID 10777559, 12782630, 10807788, 15604236, 12070163, 14532295, 17190838, 11395491, 14970203, 11120810)
60. RASGRP1 stimulates RAP1A (DirectRegulation RASGRP1 --+> RAP1A; 11292831 (Organ: brain, CellLineName: PC12D) We next showed in coimmunoprecipitation experiments that CalDAG-GEFI forms a complex with Rap1 and B-Raf following exposure to carbachol or calcium ionophore and the DAG analogue OAG (Fig. 8 ). 9789079 (CellLineName: 293T) Expression of CalDAG-GEFI activates Rap1A and inhibits Ras-dependent activation of the Erk/MAP kinase cascade in 293T cells. 14702343 (CellLineName: JURKAT) Our results have demonstrated that forced expression of CalDAG-GEFI activated endogenous Rap1 and augmented adhesion to ICAM-1 in response to TCR stimulation. 10835426 (CellLineName: 293T) As reported previously ( 15 , 16 ), CalDAG-GEFI activated Rap1 and, to a lesser extent, R-Ras, and CalDAG-GEFII activated both Ha-Ras and R-Ras; PMID 11292831, 9439849, 14702343, 10835426)
61. 1,4,5-Insp3 stimulates ITPR1 (DirectRegulation 1,4,5-Insp3 --+> ITPR1; 11274965 We compared the effects of oxidizing reagents, in particular thimerosal, and of cyclic ADP-ribose (cADPR) on IP3 binding to the various IP3R isoforms. 8633244 IP3 activates the IP3 receptor (IP3R), an intracellular calcium release channel on the endoplasmic reticulum. 9688849 Thus, besides affecting the binding of IP3 to IP3R ( 49 , 50 ), the effects of Mg2+ on the single-channel properties of the IP3R may therefore contribute to the control of temporal and spatial patterns of Ca2+ release from intracellular stores. 11017917 (CellType: myocyte) IP3 releases Ca2+ from intracellular stores by opening specific Ca2+ channels (IP3R). 12621039 (Organ: cerebellar, CellType: Brain Stem, CellLineName: ng108-15) It has been reported that IP3 binding to the IP3R is not cooperative ( 31 , 33 ), and the same property holds true for the wild-type receptor and all of the mutant receptors except D1-223 expressed in R23-11 cells (Table I ).; PMID 11274965, 9688849, 11017917, 11157082, 8633244)
62. ITPR1 stimulates CALCIUM (MolTransport ITPR1 --+> CALCIUM,; 8571671 The molecular basis of the complex Ca2+ signals is the regenerative character of the inositol trisphosphate receptor (InsP3R) responsible for the release of Ca2+ from intracellular stores. 8765993 A Ca2+-mediated conformational change of the InsP3R is most likely the key feature of the mechanism for quantal Ca2+ release, but the exact mode of operation remains unclear. 9675184 The InsP3R channels release Ca2+ from intracellular compartments to generate localized Ca2+ transients that govern a myriad of cellular signaling phenomena (Berridge, 1993. Nature. 361:315-325; Joseph, 1996. Cell Signal. 8:1-7; Kume et al., 1997. Science. 278:1940-1943; Berridge, 1997. Nature. 368:759-760). express multiple InsP3R isoforms, but only the function of the single type 1 InsP3R channel is known. 15201137 (Tissue: skeletal) Agonist-induced increase in gene expression and calcium release were blocked by the InsP(3)R inhibitors 2-aminoethoxydiphenyl borate and xestospongin C. 15677321 Addition of native GAPDH and NAD(+) to WT IP(3)R stimulates calcium release, whereas no stimulation occurs with C992S/995S IP(3)R that cannot bind GAPDH. 9607940 The inositol (1,4,5)-trisphosphate receptor (InsP3R) mediates Ca2+ release from intracellular stores in response to generation of second messenger InsP3. 7533300 (Tissue: skeletal muscle) Disrupting the IP3R-FKBP12 interaction increases Ca2+ flux through IP3R, an effect that is reversed by added FKBP12. 9831561 The inositol 1,4,5-trisphosphate (IP3) receptor (IP3R) acts as a Ca2+ release channel on internal Ca2+ stores. 10096607 Inositol 1,4,5-trisphosphate receptors (IP3R) are mediators of second messenger-induced intracellular calcium release. 12491767 IP3receptor (IP3R) works as an IP3 induced Ca2+ release channel and requires IP3 and Ca2+ as coagoinist.; PMID 8571671, 8765993, 9675184, 15201137, 15677321, 9607940, 7533300, 9831561, 10096607, 12491767)
63. CALCIUM stimulates PKC (DirectRegulation CALCIUM --+> PKC,; 10713965 PDBu-induced activation of PKC promotes the priming of secretory granules, thereby enhancing the efficacy for Ca2+ to trigger fusion/exocytosis. 8429046 It appears, therefore, that the binding of Ca2+ to PKC requires a complex tertiary structure in the regulatory domain. 1313322 (Tissue: articular cartilage, CellType: chondrocyte) The activity of various subspecies of protein kinase C (PKC) in chondrocytes derived from rodent costal cartilage and bovine articular cartilage has been determined and the role of PKC in GAG synthesis as well as the possible interactions of PKC with calcium- or cyclic AMP (cAMP)-dependent systems in the synthesis of GAG. 10325235 (CellType: cardiomyocyte) Phorbol ester-sensitive PKC isoforms were detected at very low levels in caveolae fractions prepared from unstimulated cardiomyocytes; phorbol 12-myristate 13-acetate (PMA) (but not 4alpha-PMA, which does not activate PKC) recruited calcium-sensitive PKCalpha and novel PKCdelta and PKCepsilon to this compartment. 9725212 (CellType: t cell) Since cyclosporin does not have any effect on cytosolic Ca 2+ levels and thus does not interfere with the interaction between PKC and Ca 2+ , we tested the effect of an inhibitor of intracellular Ca 2+ redistribution, TMB-8 ( 36 ), on TCR cross-linking-induced AICD. 10751227 (Tissue: mesangia) DAG can directly activate classical types of PKC by interacting with its lipid-binding domain, and IP3 can indirectly activate PKC by increasing intracellular Ca2+, which interacts with the PKC Ca2+-binding domain. 11342594 Synaptotagmins are transmembrane proteins with a short NH2-terminal ectodomain, a single transmembrane region, and two highly conserved, independently folding Ca2+-binding C2 domains (C2A and C2B) homologous to the C2 regulatory region of protein kinase C. 7836388 At odds with the concept of calcium modulation of lipid binding, these authors considered phospholipids as modulators for the binding of calcium to PKC( 31 , 34 ) . 9852158 The four inhibitors of PKC all accelerated the breakdown of the F-actin network observed after 5 min (Fig. 6 D ) and 30 min (Fig. 6 E ) in 0 Ca 2+ . 9218480 These data reveal that the negative charge on the carboxyl terminus of protein kinase C contributes to the interaction of protein kinase C with Ca 2+ .; PMID 10713965, 8429046, 1313322, 10325235, 9725212, 10751227, 15156153, 7836388, 9852158, 9218480)
64. CALCIUM stimulates RASGRF1 (DirectRegulation CALCIUM --+> RASGRF1; We have recently shown that the neuronal exchange factor p140 Ras-GRF becomes activated in vivo in response to elevated calcium levels.; PMID 8756648)
65. CALCIUM stimulates RASGRP1 (DirectRegulation CALCIUM --+> RASGRP1,; CalDAG-GEFI and CalDAG-GEFII (identical to RasGRP) are novel, brain-enriched guanine nucleotide exchange factors (GEFs) that can be stimulated by calcium and diacylglycerol and that can activate small GTPases, including Ras and Rap1, molecules increasingly recognized as having signaling functions in neurons.; PMID 11503142)
66. HTR1B binds GNAI3 (Binding GNAI2 ---- HTR1D; Coexpression of the human 5-HT(1D) receptor with Galpha(i1), alpha(i2), alpha(i3), or Galpha(o)-proteins and Gbeta(1)gamma(2)-subunits reconstituted a Gpp(NH)p-sensitive, high affinity binding of [(3)H]5-HT to this receptor; PMID 10825383)
67. HTR1D (HTR6) binds GNAI1 (Binding GNAI1 ---- HTR1D; Coexpression of the human 5-HT(1D) receptor with Galpha(i1), alpha(i2), alpha(i3), or Galpha(o)-proteins and Gbeta(1)gamma(2)-subunits reconstituted a Gpp(NH)p-sensitive, high affinity binding of [(3)H]5-HT to this receptor; PMID 10825383)
68. HTR1D (HTR6) binds GNAI2 (Binding GNAI2 ---- HTR1D; Coexpression of the human 5-HT(1D) receptor with Galpha(i1), alpha(i2), alpha(i3), or Galpha(o)-proteins and Gbeta(1)gamma(2)-subunits reconstituted a Gpp(NH)p-sensitive, high affinity binding of [(3)H]5-HT to this receptor; PMID 10825383)
69. HTR1D (HTR6) binds GNAI3 (Binding GNAI3 ---- HTR1D; Coexpression of the human 5-HT(1D) receptor with Galpha(i1), alpha(i2), alpha(i3), or Galpha(o)-proteins and Gbeta(1)gamma(2)-subunits reconstituted a Gpp(NH)p-sensitive, high affinity binding of [(3)H]5-HT to this receptor; PMID 10825383)
70. HTR1D (HTR6) binds GNAO1 (Binding GNAO1 ---- HTR1D; Coexpression of the human 5-HT(1D) receptor with Galpha(i1), alpha(i2), alpha(i3), or Galpha(o)-proteins and Gbeta(1)gamma(2)-subunits reconstituted a Gpp(NH)p-sensitive, high affinity binding of [(3)H]5-HT to this receptor; PMID 10825383)
71. GNAI1 binds Gb/g (G protein beta/gamma; Binding Gb/g ---- GNAI1; 12488455 However, the extent of Getagamma binding to GST-Galphai 3-GDP was always greater than to GST (Fig. 3 , A and B ). (Tissue: neuroendocrine, CellLineName: AtT20); 15488193 (Tissue: neuroendocrine, CellLineName: AtT20) The particular sequences chosen have been demonstrated to bind selectively to the GDP-bound form of Galphai, but not Galphao, and preclude association of Gbetagamma and Galphai subunits.; PMID 12488455, 15488193)